Organism: Marinomonas spartinae. Proteins placed by automatic annotation (unreviewed entries).

Sub-pathway: 5-phospho-alpha-D-ribose 1-diphosphate from D-ribose 5-phosphate (route I)
Step 1 of 1: ribose-phosphate diphosphokinase (EC 2.7.6.1). Genes: prs_3 (MSP8886_02615, A0A1A8TI37)
  D-ribose 5-phosphate + ATP = 5-phospho-alpha-D-ribose 1-diphosphate + AMP + H(+) [RHEA:15609]

Sub-pathway: 5-phospho-alpha-D-ribose 1-diphosphate from D-ribose 5-phosphate (route II)
Step 3 of 3: ribose 1,5-bisphosphate phosphokinase (EC 2.7.4.23). Genes: phnN (MSP8886_02995, A0A1A8TMR5)
  alpha-D-ribose 1,5-bisphosphate + ATP = 5-phospho-alpha-D-ribose 1-diphosphate + ADP [RHEA:20109]

Pathway: 5-phospho-alpha-D-ribose 1-diphosphate biosynthesis (metabolic intermediate biosynthesis) in Marinomonas spartinae.
